Vitamin B6 metabolism - Erythrobacteraceae bacterium WH01K
KEGG pathway ebk00750
Organism: Erythrobacteraceae bacterium WH01K (Prokaryotes > Bacteria > Alphaproteobacteria > unclassified Erythrobacteraceae)
Projected from a reference pathway through KEGG orthologs, so not all of it need apply to this organism.
Only part of this genome's gene assignments is listed here.
Class: Metabolism > Metabolism of cofactors and vitamins

Reactions
O-Phospho-4-hydroxy-L-threonine => 2-Amino-3-oxo-4-phosphonooxybutyrate. O-Phospho-4-hydroxy-L-threonine + NAD+ <=> 2-Amino-3-oxo-4-phosphonooxybutyrate + NADH + H+ (R05681, EC 1.1.1.262). Catalysed by 4-hydroxythreonine-4-phosphate dehydrogenase: pdxA (PF049_11570).
2-Amino-3-oxo-4-phosphonooxybutyrate => 3-Amino-2-oxopropyl phosphate. 2-Amino-3-oxo-4-phosphonooxybutyrate <=> 3-Amino-2-oxopropyl phosphate + CO2 (R07406, EC 1.1.1.262). Catalysed by 4-hydroxythreonine-4-phosphate dehydrogenase: pdxA.
O-Phospho-4-hydroxy-L-threonine => 4-Hydroxy-L-threonine. O-Phospho-4-hydroxy-L-threonine + H2O <=> 4-Hydroxy-L-threonine + Orthophosphate (R05086, EC 4.2.3.1). Catalysed by threonine synthase: thrC (PF049_06460).
